RNA processing > pre-mRNA splicing > U2-type-intron-specific major spliceosome > U2 small nuclear ribonucleoprotein particle (snRNP) > splicing factor 3A complex > component SF3A1
Zostera marina, MapMan bin assignment (PLAZA 5.0)

Identifier: 16.2.1.2.3.1
Parent bin: RNA processing > pre-mRNA splicing > U2-type-intron-specific major spliceosome > U2 small nuclear ribonucleoprotein particle (snRNP) > splicing factor 3A complex

Genes assigned to this bin (1):
- Zosma06g28480
